Protoporphyrin-IX biosynthesis in Sphingobacterium siyangense

Class: Porphyrin-containing compound metabolism. Proteins placed by automatic annotation (unreviewed entries).

Sub-pathway: 5-aminolevulinate from L-glutamyl-tRNA(Glu)
Step 1 of 2: glutamyl-tRNA reductase (EC 1.2.1.70). Genes: hemA (BCY89_22265, A0A420G7J9)
  (S)-4-amino-5-oxopentanoate + tRNA(Glu) + NADP(+) = L-glutamyl-tRNA(Glu) + NADPH + H(+) [RHEA:12344]
Step 2 of 2: glutamate-1-semialdehyde 2,1-aminomutase (EC 5.4.3.8). Genes: hemL (BCY89_22250, A0A420G7G6)
  (S)-4-amino-5-oxopentanoate = 5-aminolevulinate [RHEA:14265]

Sub-pathway: coproporphyrinogen-III from 5-aminolevulinate
Step 1 of 4: porphobilinogen synthase (EC 4.2.1.24). Genes: BCY89_22255 (A0A420G7L2)
  2 5-aminolevulinate = porphobilinogen + 2 H2O + H(+) [RHEA:24064]
Step 4 of 4: uroporphyrinogen decarboxylase (EC 4.1.1.37). Genes: hemE (BCY89_22620, A0A420G4P7)
  uroporphyrinogen III + 4 H(+) = coproporphyrinogen III + 4 CO2 [RHEA:19865]

Sub-pathway: protoporphyrinogen-IX from coproporphyrinogen-III (AdoMet route)
Step 1 of 1: coproporphyrinogen dehydrogenase (EC 1.3.98.3). Genes: BCY89_19260 (A0A420FB76)
  coproporphyrinogen III + 2 S-adenosyl-L-methionine = protoporphyrinogen IX + 2 5'-deoxyadenosine + 2 L-methionine + 2 CO2 [RHEA:15425]

Sub-pathway: protoporphyrin-IX from protoporphyrinogen-IX
Step 1 of 1. Genes: BCY89_22625 (A0A420G5A4)
  protoporphyrinogen IX + 3 A = protoporphyrin IX + 3 AH2 [RHEA:62000]
